Pathway: Methane metabolism - Cercospora beticola
KEGG pathway cbet00680
Organism: Cercospora beticola (Eukaryotes > Fungi > Ascomycetes > Dothideomycetes)
Derived from the reference map by orthology, which does not show that the pathway is active here.
Class: Metabolism > Energy metabolism

[Formaldehyde assimilation, xylulose monophosphate pathway (module M00344, complete in this genome)]
Step 1: Formaldehyde => Glycerone. D-Xylulose 5-phosphate + Formaldehyde <=> D-Glyceraldehyde 3-phosphate + Glycerone (R01440, EC 2.2.1.3). Catalysed by dihydroxyacetone synthase: CB0940_04148.
Step 2: Glycerone => Glycerone phosphate. ATP + Glycerone <=> ADP + Glycerone phosphate (R01011, EC 2.7.1.29). Catalysed by triose/dihydroxyacetone kinase / FAD-AMP lyase (cyclizing): CB0940_01334, CB0940_02325.
Step 3: Glycerone phosphate <=> D-Fructose 1,6-bisphosphate. D-Fructose 1,6-bisphosphate <=> Glycerone phosphate + D-Glyceraldehyde 3-phosphate (R01068, EC 4.1.2.13). Catalysed by fructose-bisphosphate aldolase, class II: CB0940_01333, CB0940_03374, CB0940_08327.
Step 4: D-Fructose 1,6-bisphosphate => D-Fructose 6-phosphate. D-Fructose 1,6-bisphosphate + H2O <=> D-Fructose 6-phosphate + Orthophosphate (R00762, EC 3.1.3.11). Catalysed by fructose-1,6-bisphosphatase I: CB0940_08868.

[Serine biosynthesis, glycerate-3P => serine (module M00020, complete in this genome)]
Step 1: 3-Phospho-D-glycerate => 3-Phosphonooxypyruvate. 3-Phospho-D-glycerate + NAD+ <=> 3-Phosphonooxypyruvate + NADH + H+ (R01513, EC 1.1.1.95). Catalysed by D-3-phosphoglycerate dehydrogenase / 2-oxoglutarate reductase: CB0940_09348.
Step 2: 3-Phosphonooxypyruvate => O-Phospho-L-serine. O-Phospho-L-serine + 2-Oxoglutarate <=> 3-Phosphonooxypyruvate + L-Glutamate (R04173, EC 2.6.1.52). Catalysed by phosphoserine aminotransferase: CB0940_03358.
Step 3: O-Phospho-L-serine => L-Serine. O-Phospho-L-serine + H2O <=> L-Serine + Orthophosphate (R00582, EC 3.1.3.3). Catalysed by phosphoserine phosphatase: CB0940_05481.

[Further reactions]
Glycine => L-Serine. 5,10-Methylenetetrahydrofolate + Glycine + H2O <=> Tetrahydrofolate + L-Serine (R00945, EC 2.1.2.1). Catalysed by glycine hydroxymethyltransferase: CB0940_05682, CB0940_10677.
L-Serine => Hydroxypyruvate. L-Serine + Glyoxylate <=> Hydroxypyruvate + Glycine (R00588, EC 2.6.1.45). Catalysed by alanine-glyoxylate transaminase / serine-glyoxylate transaminase / serine-pyruvate transaminase: CB0940_04987.
2-Phospho-D-glycerate <=> Phosphoenolpyruvate. 2-Phospho-D-glycerate <=> Phosphoenolpyruvate + H2O (R00658, EC 4.2.1.11). Catalysed by enolase 1/2/3: CB0940_11203.
Acetate <=> Acetyl phosphate. ATP + Acetate <=> ADP + Acetyl phosphate (R00315, EC 2.7.2.1). Catalysed by acetate kinase: CB0940_08424.
Acetate <=> Acetyl-CoA. ATP + Acetate + CoA <=> AMP + Diphosphate + Acetyl-CoA (R00235, EC 6.2.1.1). Catalysed by acetyl-CoA synthetase: CB0940_00307, CB0940_08420.
D-Fructose 6-phosphate => D-Fructose 1,6-bisphosphate. ATP + D-Fructose 6-phosphate <=> ADP + D-Fructose 1,6-bisphosphate (R00756, EC 2.7.1.11). Catalysed by 6-phosphofructokinase 1: CB0940_06200.
L-Serine => 5,10-Methylenetetrahydromethanopterin. L-Serine + 5,6,7,8-Tetrahydromethanopterin <=> 5,10-Methylenetetrahydromethanopterin + Glycine + H2O (R09099, EC 2.1.2.1). Catalysed by glycine hydroxymethyltransferase: CB0940_05682, CB0940_10677.
2-Phospho-D-glycerate <=> 3-Phospho-D-glycerate (R01518, EC 5.4.2.11, 5.4.2.12). Catalysed by 2,3-bisphosphoglycerate-dependent phosphoglycerate mutase: CB0940_05705; 2,3-bisphosphoglycerate-independent phosphoglycerate mutase: CB0940_09610.
Formate => CO2. Formate + NAD+ <=> H+ + CO2 + NADH (R00519, EC 1.17.1.9). Catalysed by formate dehydrogenase: CB0940_03142.
Formaldehyde <=> S-(Hydroxymethyl)glutathione. Glutathione + Formaldehyde <=> S-(Hydroxymethyl)glutathione (R06982, EC 4.4.1.22). Catalysed by S-(hydroxymethyl)glutathione synthase: CB0940_07331.
S-(Hydroxymethyl)glutathione => S-Formylglutathione. S-(Hydroxymethyl)glutathione + NAD+ <=> S-Formylglutathione + NADH + H+ (R06983, EC 1.1.1.284). Catalysed by S-(hydroxymethyl)glutathione dehydrogenase / alcohol dehydrogenase: CB0940_00414.
S-Formylglutathione => Formate. S-Formylglutathione + H2O <=> Formate + Glutathione (R00527, EC 3.1.2.12). Catalysed by S-formylglutathione hydrolase: CB0940_00974.
Methanol => Formaldehyde. Methanol + Oxygen <=> Formaldehyde + Hydrogen peroxide (R00608, EC 1.1.3.13). Catalysed by alcohol oxidase: CB0940_02226, CB0940_10218, CB0940_10783.

[Modules complete in this genome]
Serine biosynthesis, glycerate-3P => serine (M00020)
Formaldehyde assimilation, xylulose monophosphate pathway (M00344)
